Gut microbiome atlas model msp_0917: Nitrotoluene degradation
Organism: unclassified Clostridiales 5 (metagenomic species pangenome msp_0917)
3 reactions.
The model file names no subsystems; reactions are grouped by the subsystem or pathway that their identifiers have in BiGG, VMH, KEGG or MetaCyc, so a group may be only a fragment of its pathway.

1. rxn07804, EC 1.-.-.-
   2 NADPH + 2 H+ + Trinitrotoluene → H2O + 2 NADP + 4-Hydroxylamino-2,6-dinitrotoluene  (cytosol)

2. rxn07807, EC 1.-.-.-
   2 NADH + 2 H+ + Trinitrotoluene → H2O + 2 NAD + 4-Hydroxylamino-2,6-dinitrotoluene  (cytosol)

3. rxn07832, EC 1.-.-.-
   2 NADH + 2 H+ + Trinitrotoluene ⇌ H2O + 2 NAD + 2-Hydroxylamino-4,6-dinitrotoluene  (cytosol)